KBase model GCF_000010645.1: superpathway of chorismate metabolism
Organism: Candidatus Azobacteroides pseudotrichonymphae genomovar. CFP2
4 reactions and 1 gene.
The model file names no subsystems; reactions are grouped by the subsystem or pathway that their identifiers have in BiGG, VMH, KEGG or MetaCyc, so a group may be only a fragment of its pathway.

1. GTP 7,8-8,9-dihydrolase, EC 3.5.4.16
   H2O + GTP -> Formate + H+ + 7,8-Dihydroneopterin 3'-triphosphate  (cytosol)
   Genes: CFPG_RS03740

2. 2-Octaprenyl-6-methoxy-benzoquinol methylase, EC 2.1.1.201
   S-Adenosyl-L-methionine + 2-Octaprenyl-6-methoxy-1,4-benzoquinol -> S-Adenosyl-homocysteine + H+ + 2-Octaprenyl3-methyl-6-methoxy- 1,4-benzoquinol  (cytosol)

3. 1,4-dihydroxy-2-naphthoate octaprenyltransferase, EC 2.5.1.74
   1-4-Dihydroxy-2-naphthoate + Farnesylfarnesylgeraniol -> CO2 + PPi + 2-Demethylmenaquinol 8  (cytosol)

4. 5-demethylubiquinone-8 methyltransferase, EC 2.1.1.64
   S-Adenosyl-L-methionine + 2-Octaprenyl-3-methyl-5-hydroxy-6-methoxy-1,4-benzoquinol -> S-Adenosyl-homocysteine + H+ + Ubiquinol-8  (cytosol)